One subsystem of Aliivibrio_sp__S50_bc45__testmultiplegenomes_RAST_fbamodel_SEED_model (TheMEMOLab/SalmonMicrobialGenomeAtlas_SMGA), a genome-scale metabolic model of Aliivibrio sp.: 27 reactions and 44 genes.
The model file names no subsystems; reactions are grouped by the subsystem or pathway that their identifiers have in BiGG, VMH, KEGG or MetaCyc, so a group may be only a fragment of its pathway.

1. Creatinine iminohydrolase, EC 3.5.4.1, 3.5.4.21
   H2O + H+ + Creatinine ⇌ NH3 + N-Methylhydantoin  (cytosol_0)
   Genes: Aliivibrio_sp._S50_bc45__testmultiplegenomes.RAST.CDS.1059

2. L-Arginine iminohydrolase, EC 3.5.3.6
   H2O + L-Arginine → NH3 + Citrulline  (cytosol_0)
   Genes: Aliivibrio_sp._S50_bc45__testmultiplegenomes.RAST.CDS.117

3. N-acetyl-L-citrulline amidohydrolase, EC 3.5.1.16
   H2O + N-Acetyl-L-citrulline ⇌ Acetate + Citrulline  (cytosol_0)
   Genes: Aliivibrio_sp._S50_bc45__testmultiplegenomes.RAST.CDS.264

4. N2-Acetyl-L-ornithine amidohydrolase, EC 3.5.1.14, 3.5.1.16
   H2O + N-Acetylornithine ⇌ Acetate + Ornithine  (cytosol_0)
   Genes: Aliivibrio_sp._S50_bc45__testmultiplegenomes.RAST.CDS.264

5. L ornithine carboxy lyase putrescine forming, EC 4.1.1.17
   Ornithine + H+ → CO2 + Putrescine  (cytosol_0)
   Genes: Aliivibrio_sp._S50_bc45__testmultiplegenomes.RAST.CDS.3921

6. carboxyspermidine NADP plus oxidoreductase, EC 1.5.1.-, 1.5.1.43
   NADPH + H+ + Putrescine + L-Aspartate4-semialdehyde ⇌ H2O + NADP + (2S)-2-amino-5-[(3-aminopropyl)amino]pentanoate  (cytosol_0)
   Genes: Aliivibrio_sp._S50_bc45__testmultiplegenomes.RAST.CDS.2326

7. carboxyspermidine carboxy-lyase (spermidine-forming), EC 4.1.1.-, 4.1.1.96
   H+ + (2S)-2-amino-5-[(3-aminopropyl)amino]pentanoate → CO2 + Spermidine  (cytosol_0)
   Genes: Aliivibrio_sp._S50_bc45__testmultiplegenomes.RAST.CDS.2325

8. Carbamoyl-phosphate:L-ornithine carbamoyltransferase, EC 2.1.3.3
   Ornithine + Carbamoylphosphate → Phosphate + H+ + Citrulline  (cytosol_0)
   Genes: Aliivibrio_sp._S50_bc45__testmultiplegenomes.RAST.CDS.118

9. Proline dehydrogenase, EC 1.5.99.8
   FAD + L-Proline ⇌ FADH2 + 1-Pyrroline-5-carboxylate  (cytosol_0)
   Genes: Aliivibrio_sp._S50_bc45__testmultiplegenomes.RAST.CDS.3324

10. L-Proline:NADP+ 5-oxidoreductase, EC 1.5.1.2
   NADP + L-Proline ⇌ NADPH + 2 H+ + 1-Pyrroline-5-carboxylate  (cytosol_0)
   Genes: Aliivibrio_sp._S50_bc45__testmultiplegenomes.RAST.CDS.93

11. L-Proline:NAD+ 5-oxidoreductase, EC 1.5.1.2
   NAD + L-Proline ⇌ NADH + 2 H+ + 1-Pyrroline-5-carboxylate  (cytosol_0)
   Genes: Aliivibrio_sp._S50_bc45__testmultiplegenomes.RAST.CDS.93

12. L arginine carboxy lyase agmatine forming, EC 4.1.1.19
   L-Arginine + H+ → CO2 + Agmatine  (cytosol_0)
   Genes: Aliivibrio_sp._S50_bc45__testmultiplegenomes.RAST.CDS.3346

13. Agmatine amidinohydrolase, EC 3.5.3.11
   H2O + Agmatine → Urea + Putrescine  (cytosol_0)
   Genes: Aliivibrio_sp._S50_bc45__testmultiplegenomes.RAST.CDS.3345

14. succinyl-CoA:L-arginine N2-succinyltransferase, EC 2.3.1.109
   L-Arginine + Succinyl-CoA → CoA + H+ + N2-Succinyl-L-arginine  (cytosol_0)
   Genes: Aliivibrio_sp._S50_bc45__testmultiplegenomes.RAST.CDS.239

15. N2-succinyl-L-arginine iminohydrolase (decarboxylating), EC 2.6.1.69, 3.5.3.23
   2 H2O + 2 H+ + N2-Succinyl-L-arginine → CO2 + 2 NH3 + N2-Succinyl-L-ornithine  (cytosol_0)
   Genes: Aliivibrio_sp._S50_bc45__testmultiplegenomes.RAST.CDS.3370

16. N2-succinyl-L-ornithine:2-oxoglutarate 5-aminotransferase, EC 2.6.1.13, 2.6.1.81
   2-Oxoglutarate + N2-Succinyl-L-ornithine ⇌ L-Glutamate + N-Succinyl-L-glutamate 5-semialdehyde  (cytosol_0)
   Genes: Aliivibrio_sp._S50_bc45__testmultiplegenomes.RAST.CDS.241 or Aliivibrio_sp._S50_bc45__testmultiplegenomes.RAST.CDS.240

17. ATP:L-glutamate 5-phosphotransferase, EC 2.7.2.11
   ATP + L-Glutamate → ADP + L-Glutamyl 5-phosphate  (cytosol_0)
   Genes: Aliivibrio_sp._S50_bc45__testmultiplegenomes.RAST.CDS.1285

18. L glutamate 5 semialdehyde NADP plus 5 oxidoreductase phosphorylating, EC 1.2.1.41
   NADPH + H+ + L-Glutamyl 5-phosphate → NADP + Phosphate + L-Glutamate5-semialdehyde  (cytosol_0)
   Genes: Aliivibrio_sp._S50_bc45__testmultiplegenomes.RAST.CDS.1286

19. L-glutamate 5-semialdehyde dehydratase (spontaneous)
   L-Glutamate5-semialdehyde → H2O + H+ + 1-Pyrroline-5-carboxylate  (cytosol_0)
   Genes: unknown gene

20. L-Glutamate 5-semialdehyde:NAD+ oxidoreductase, EC 1.2.1.88, 1.5.1.12
   H2O + NAD + L-Glutamate5-semialdehyde → NADH + L-Glutamate + 2 H+  (cytosol_0)
   Genes: Aliivibrio_sp._S50_bc45__testmultiplegenomes.RAST.CDS.3324

21. Acetyl-CoA:L-glutamate N-acetyltransferase, EC 2.3.1.1
   Acetyl-CoA + L-Glutamate → CoA + H+ + N-Acetyl-L-glutamate  (cytosol_0)
   Genes: (Aliivibrio_sp._S50_bc45__testmultiplegenomes.RAST.CDS.1115 or Aliivibrio_sp._S50_bc45__testmultiplegenomes.RAST.CDS.260) or (Aliivibrio_sp._S50_bc45__testmultiplegenomes.RAST.CDS.2827 or Aliivibrio_sp._S50_bc45__testmultiplegenomes.RAST.CDS.1615 or Aliivibrio_sp._S50_bc45__testmultiplegenomes.RAST.CDS.2977 or Aliivibrio_sp._S50_bc45__testmultiplegenomes.RAST.CDS.2808 or Aliivibrio_sp._S50_bc45__testmultiplegenomes.RAST.CDS.2928 or Aliivibrio_sp._S50_bc45__testmultiplegenomes.RAST.CDS.2906 or Aliivibrio_sp._S50_bc45__testmultiplegenomes.RAST.CDS.2771 or Aliivibrio_sp._S50_bc45__testmultiplegenomes.RAST.CDS.2909 or Aliivibrio_sp._S50_bc45__testmultiplegenomes.RAST.CDS.2881 or Aliivibrio_sp._S50_bc45__testmultiplegenomes.RAST.CDS.2826 or Aliivibrio_sp._S50_bc45__testmultiplegenomes.RAST.CDS.1997 or Aliivibrio_sp._S50_bc45__testmultiplegenomes.RAST.CDS.2898 or Aliivibrio_sp._S50_bc45__testmultiplegenomes.RAST.CDS.2793 or Aliivibrio_sp._S50_bc45__testmultiplegenomes.RAST.CDS.3676 or Aliivibrio_sp._S50_bc45__testmultiplegenomes.RAST.CDS.2885 or Aliivibrio_sp._S50_bc45__testmultiplegenomes.RAST.CDS.2001 or Aliivibrio_sp._S50_bc45__testmultiplegenomes.RAST.CDS.3011 or Aliivibrio_sp._S50_bc45__testmultiplegenomes.RAST.CDS.2810 or Aliivibrio_sp._S50_bc45__testmultiplegenomes.RAST.CDS.2867)

22. ATP:N-acetyl-L-glutamate 5-phosphotransferase, EC 2.7.2.8
   ATP + N-Acetyl-L-glutamate ⇌ ADP + n-acetylglutamyl-phosphate  (cytosol_0)
   Genes: Aliivibrio_sp._S50_bc45__testmultiplegenomes.RAST.CDS.262

23. N acetyl L glutamate 5 semialdehyde NADP plus 5 oxidoreductase phosphrylating, EC 1.2.1.38
   NADPH + H+ + n-acetylglutamyl-phosphate → NADP + Phosphate + 2-Acetamido-5-oxopentanoate  (cytosol_0)
   Genes: Aliivibrio_sp._S50_bc45__testmultiplegenomes.RAST.CDS.263

24. N-succinyl-L-glutamate amidohydrolase, EC 3.5.1.96
   H2O + N-Succinyl-L-glutamate ⇌ L-Glutamate + Succinate  (cytosol_0)
   Genes: Aliivibrio_sp._S50_bc45__testmultiplegenomes.RAST.CDS.1791

25. N-succinyl-L-glutamate 5-semialdehyde:NAD+ oxidoreductase, EC 1.2.1.-, 1.2.1.71
   H2O + NAD + N-Succinyl-L-glutamate 5-semialdehyde → NADH + 2 H+ + N-Succinyl-L-glutamate  (cytosol_0)
   Genes: Aliivibrio_sp._S50_bc45__testmultiplegenomes.RAST.CDS.238

26. 4-Aminobutyraldehyde:NAD+ oxidoreductase, EC 1.2.1.3
   H2O + NADP + 4-Aminobutanal → NADPH + 2 H+ + GABA  (cytosol_0)
   Genes: Aliivibrio_sp._S50_bc45__testmultiplegenomes.RAST.CDS.1652 or Aliivibrio_sp._S50_bc45__testmultiplegenomes.RAST.CDS.2385

27. 4-aminobutanal:NAD+ 1-oxidoreductase, EC 1.2.1.-, 1.2.1.19, 1.2.1.3
   H2O + NAD + 4-Aminobutanal → NADH + 2 H+ + GABA  (cytosol_0)
   Genes: Aliivibrio_sp._S50_bc45__testmultiplegenomes.RAST.CDS.2385 or Aliivibrio_sp._S50_bc45__testmultiplegenomes.RAST.CDS.1652

Subsystem: Arginine and proline metabolism